L-asparagine biosynthesis in Bos taurus

Class: Amino-acid biosynthesis. Proteins placed by automatic annotation (unreviewed entries).

Sub-pathway: L-asparagine from L-aspartate (L-Gln route)
Step 1 of 1: asparagine synthase (glutamine-hydrolyzing) (EC 6.3.5.4). Genes: ASNS (A1L588)
  L-aspartate + L-glutamine + ATP + H2O = L-asparagine + L-glutamate + AMP + diphosphate + H(+) [RHEA:12228]
